Target: Ap1g2
Organism: Mus musculus (translated from human by orthology)
Identifier: O88512
Protein name: AP-1 complex subunit gamma-like 2

Regulation collected from pathway and interaction resources:
Nedd4 (E3 ubiquitin-protein ligase NEDD4) activates Ap1g2 [SIGNOR; PMID 18772139]
E2f4 (Transcription factor E2F4) regulates transcription of Ap1g2 [HTRIdb; PMID 17531812]
Binding partners, no direction known: Ap1b1 [HINT, HuRI; PMID 33961781]; Ap1s1 [HPRD, SPIKE; PMID 9733768, 16713569]; Rabep1 [HINT, HPRD, Lit-BM-17, SPIKE; PMID 12505986, 14665628, 16713569]; Synrg [HINT, HPRD, SPIKE; PMID 10814529, 33961781, 10477754, 16713569]; Xrn1 [HPRD, SPIKE; PMID 15231747, 16713569]